TXNDC8
Organism: Homo sapiens
Evidence: text mining, prediction, high-throughput screens or automatic expansion of pathway diagrams; not curated as such by hand
Identifier: Q6A555
Protein name: Thioredoxin domain-containing protein 8

Text-mined or predicted regulation:
- Transcription factors without a cited paper, each regulates transcription of TXNDC8: ATF4 [ReMap, DoRothEA confidence D]; CEBPA, CTCF, ESR1, GATA2, HNF4A, STAT1 [PAZAR, DoRothEA confidence D]

Intercellular roles and location: intracellular